Organism: Flammeovirga MY04, genome GCF_001682195.2 (Bacteroidota); 21 of 21 orthologous groups of one pathway present.

- RpsA, Ribosomal protein S1 (COG0539): MY04_RS04725 (WP_066207065.1, 590 aa)
- RpsB, Ribosomal protein S2 (COG0052): MY04_RS16465 (WP_066211391.1, 253 aa)
- RpsC, Ribosomal protein S3 (COG0092): MY04_RS18720 (WP_066212195.1, 259 aa)
- RpsD, Ribosomal protein S4 or related protein (COG0522): MY04_RS18450 (WP_066212109.1, 201 aa)
- RpsE, Ribosomal protein S5 (COG0098): MY04_RS18405 (WP_066212096.1, 171 aa)
- RpsF, Ribosomal protein S6 (COG0360): MY04_RS04860 (WP_066207148.1, 122 aa)
- RpsG, Ribosomal protein S7 (COG0049): MY04_RS14740 (WP_066210764.1, 160 aa)
- RpsH, Ribosomal protein S8 (COG0096): MY04_RS18390 (WP_066213438.1, 132 aa)
- RpsI, Ribosomal protein S9 (COG0103): MY04_RS16470 (WP_066211395.1, 128 aa)
- RpsJ, Ribosomal protein S10 (COG0051): MY04_RS14750 (WP_044227810.1, 101 aa)
- RpsK, Ribosomal protein S11 (COG0100): MY04_RS18445 (WP_066212107.1, 131 aa)
- RpsL, Ribosomal protein S12 (COG0048): MY04_RS14735 (WP_044202330.1, 124 aa)
- RpsM, Ribosomal protein S13 (COG0099): MY04_RS18440 (WP_066212103.1, 122 aa)
- RpsN, Ribosomal protein S14 (COG0199): MY04_RS18385 (WP_044203093.1, 89 aa)
- RpsO, Ribosomal protein S15P/S13E (COG0184): MY04_RS15145 (WP_066210896.1, 90 aa)
- RpsP, Ribosomal protein S16 (COG0228): MY04_RS15315 (WP_066210967.1, 195 aa)
- RpsQ, Ribosomal protein S17 (COG0186): MY04_RS18365 (WP_066212079.1, 84 aa)
- RpsR, Ribosomal protein S18 (COG0238): MY04_RS04865 (WP_066207153.1, 84 aa)
- RpsS, Ribosomal protein S19 (COG0185): MY04_RS18710 (WP_066212191.1, 92 aa)
- RpsT, Ribosomal protein S20 (COG0268): MY04_RS18775 (WP_066212218.1, 85 aa)
- RpsU, Ribosomal protein S21 (COG0828): MY04_RS13620 (WP_066210377.1, 64 aa)

Pathway or system: Ribosome 30S subunit.
